Organism: Salegentibacter salegens. Proteins placed by automatic annotation (unreviewed entries).

Sub-pathway: 7,8-dihydroneopterin triphosphate from GTP
Step 1 of 1: GTP cyclohydrolase I (EC 3.5.4.16). Genes: folE (SAMN05878281_0403, A0A1M7I487), folE (SAMN05878281_0676, A0A1M7ISZ0)
  GTP + H2O = 7,8-dihydroneopterin 3'-triphosphate + formate + H(+) [RHEA:17473]

Pathway: 7,8-dihydroneopterin triphosphate biosynthesis (cofactor biosynthesis) in Salegentibacter salegens.
